# Polyamine metabolism > putrescine biosynthesis

Organism: Brassica oleracea
Source: MapMan bin assignment (PLAZA 5.0)

Polyamine metabolism > putrescine biosynthesis > plastidial/nuclear pathway (6):
BolC4t27207H BolC9t59625H BolC1t00399H BolC3t12946H BolC7t46502H BolC3t20839H

Identifier: 8.1
Parent bin: Polyamine metabolism
Child terms with annotated genes: Polyamine metabolism > putrescine biosynthesis > plastidial/nuclear pathway (6)
